A KEGG organism pathway
Organism: Pantoea alhagi (Prokaryotes > Bacteria > Enterobacteria > Pantoea)
Genes are placed on KEGG's reference pathway by orthology. The organism may not use every step.

Reaction sequence 1 (genes listed for only part of it)
1. L-Methionine => S-Adenosyl-L-methionine. Orthophosphate + Diphosphate + S-Adenosyl-L-methionine <=> ATP + L-Methionine + H2O (R00177, EC 2.5.1.6). Catalysed by S-adenosylmethionine synthetase: B1H58_10955.
2. S-Adenosyl-L-methionine => S-Adenosylmethioninamine. S-Adenosyl-L-methionine + H+ <=> S-Adenosylmethioninamine + CO2 (R00178, EC 4.1.1.50). Catalysed by S-adenosylmethionine decarboxylase: B1H58_03275.
3. S-Adenosylmethioninamine => 5'-Methylthioadenosine. S-Adenosylmethioninamine + Putrescine <=> 5'-Methylthioadenosine + Spermidine (R01920, EC 2.5.1.16). Catalysed by spermidine synthase: B1H58_03270.
4. 5'-Methylthioadenosine => 5-Methylthio-D-ribose. 5'-Methylthioadenosine + H2O <=> Adenine + 5-Methylthio-D-ribose (R01401, EC 3.2.2.9). Catalysed by adenosylhomocysteine nucleosidase: B1H58_03115.
5. 5-Methylthio-D-ribose => S-Methyl-5-thio-D-ribose 1-phosphate. ATP + 5-Methylthio-D-ribose <=> ADP + S-Methyl-5-thio-D-ribose 1-phosphate (R04143, EC 2.7.1.100). Catalysed by 5-methylthioribose kinase: B1H58_02690.
Alternative to steps 4-5: 5'-Methylthioadenosine => S-Methyl-5-thio-D-ribose 1-phosphate. 5'-Methylthioadenosine + Orthophosphate <=> Adenine + S-Methyl-5-thio-D-ribose 1-phosphate (R01402, EC 2.4.2.28). Catalysed by purine-nucleoside/S-methyl-5'-thioadenosine phosphorylase / adenosine deaminase: B1H58_11815, B1H58_10325.
6. S-Methyl-5-thio-D-ribose 1-phosphate <=> S-Methyl-5-thio-D-ribulose 1-phosphate (R04420, EC 5.3.1.23). Catalysed by methylthioribose-1-phosphate isomerase: B1H58_02695.
7. S-Methyl-5-thio-D-ribulose 1-phosphate => 2,3-Diketo-5-methylthiopentyl-1-phosphate. S-Methyl-5-thio-D-ribulose 1-phosphate <=> 2,3-Diketo-5-methylthiopentyl-1-phosphate + H2O (R07392, EC 4.2.1.109). Catalysed by methylthioribulose-1-phosphate dehydratase: B1H58_02710.
8. 2,3-Diketo-5-methylthiopentyl-1-phosphate => 2-Hydroxy-3-keto-5-methylthiopentenyl-1-phosphate. Reaction R07393. No gene is listed for this step.
9. 2-Hydroxy-3-keto-5-methylthiopentenyl-1-phosphate => 1,2-Dihydroxy-5-(methylthio)pent-1-en-3-one. Reaction R07394. No gene is listed for this step.
Alternative to steps 8-9: 2,3-Diketo-5-methylthiopentyl-1-phosphate => 1,2-Dihydroxy-5-(methylthio)pent-1-en-3-one. 2,3-Diketo-5-methylthiopentyl-1-phosphate + H2O <=> 1,2-Dihydroxy-5-(methylthio)pent-1-en-3-one + Orthophosphate (R07395, EC 3.1.3.77). Catalysed by enolase-phosphatase E1: B1H58_02705.
10. 1,2-Dihydroxy-5-(methylthio)pent-1-en-3-one => 4-Methylthio-2-oxobutanoic acid. 1,2-Dihydroxy-5-(methylthio)pent-1-en-3-one + Oxygen <=> 4-Methylthio-2-oxobutanoic acid + Formate (R07364, EC 1.13.11.54). Catalysed by 1,2-dihydroxy-3-keto-5-methylthiopentene dioxygenase: B1H58_02700.
11. 4-Methylthio-2-oxobutanoic acid => L-Methionine. 4-Methylthio-2-oxobutanoic acid + L-Glutamate <=> L-Methionine + 2-Oxoglutarate (R07396, EC 2.6.1.57). Catalysed by aromatic-amino-acid transaminase: B1H58_09315.

Reaction sequence 2 (genes listed for only part of it)
1. L-Aspartate => 4-Phospho-L-aspartate. ATP + L-Aspartate <=> ADP + 4-Phospho-L-aspartate (R00480, EC 2.7.2.4). Catalysed by aspartate kinase: B1H58_02425, B1H58_09135; bifunctional aspartokinase / homoserine dehydrogenase 1: B1H58_03830; bifunctional aspartokinase / homoserine dehydrogenase 2: metL (B1H58_08310).
2. 4-Phospho-L-aspartate => L-Aspartate 4-semialdehyde. L-Aspartate 4-semialdehyde + Orthophosphate + NADP+ <=> 4-Phospho-L-aspartate + NADPH + H+ (R02291, EC 1.2.1.11). Catalysed by aspartate-semialdehyde dehydrogenase: B1H58_06115.
3. L-Aspartate 4-semialdehyde <=> L-Homoserine. L-Homoserine + NAD+ <=> L-Aspartate 4-semialdehyde + NADH + H+ (R01773, EC 1.1.1.3). Catalysed by bifunctional aspartokinase / homoserine dehydrogenase 1: B1H58_03830; bifunctional aspartokinase / homoserine dehydrogenase 2: metL. Alternatively: L-Homoserine + NADP+ <=> L-Aspartate 4-semialdehyde + NADPH + H+ (R01775, EC 1.1.1.3). Catalysed by bifunctional aspartokinase / homoserine dehydrogenase 1: B1H58_03830; bifunctional aspartokinase / homoserine dehydrogenase 2: metL.
4. L-Homoserine <=> O-Succinyl-L-homoserine. Succinyl-CoA + L-Homoserine <=> CoA + O-Succinyl-L-homoserine (R01777, EC 2.3.1.46). Catalysed by homoserine O-succinyltransferase/O-acetyltransferase: B1H58_09115.
5. O-Succinyl-L-homoserine => L-Cystathionine. O-Succinyl-L-homoserine + L-Cysteine <=> L-Cystathionine + Succinate (R03260, EC 2.5.1.48). Catalysed by cystathionine gamma-synthase: B1H58_08305.
6. From the product of step 3: L-Homoserine => O-Phospho-L-homoserine. ATP + L-Homoserine <=> ADP + O-Phospho-L-homoserine (R01771, EC 2.7.1.39). Catalysed by homoserine kinase: B1H58_03825.
7. O-Phospho-L-homoserine => L-Cystathionine. Reaction R13363. No gene is listed for this step.
8. L-Cystathionine => L-Homocysteine. L-Cystathionine + H2O <=> L-Homocysteine + Ammonia + Pyruvate (R01286, EC 4.4.1.13). Catalysed by cysteine-S-conjugate beta-lyase: B1H58_10575; cysteine-S-conjugate beta-lyase: B1H58_15950.
9. L-Homocysteine => L-Methionine. 5-Methyltetrahydrofolate + L-Homocysteine <=> Tetrahydrofolate + L-Methionine (R00946, EC 2.1.1.13). Catalysed by 5-methyltetrahydrofolate--homocysteine methyltransferase: B1H58_09120. Alternatively: 5-Methyltetrahydropteroyltri-L-glutamate + L-Homocysteine <=> Tetrahydropteroyltri-L-glutamate + L-Methionine (R04405, EC 2.1.1.14). Catalysed by 5-methyltetrahydropteroyltriglutamate--homocysteine methyltransferase: B1H58_08750.

Reaction sequence 3
1. L-Serine <=> O-Acetyl-L-serine. L-Serine + Acetyl-CoA <=> O-Acetyl-L-serine + CoA (R00586, EC 2.3.1.30). Catalysed by serine O-acetyltransferase: B1H58_08170.
2. O-Acetyl-L-serine + Hydrogen sulfide => L-Cysteine. O-Acetyl-L-serine + Hydrogen sulfide <=> L-Cysteine + Acetate (R00897, EC 2.5.1.47). Catalysed by cysteine synthase: B1H58_13055, B1H58_01820.

Reaction sequence 4 (genes listed for only part of it)
1. L-Methionine => S-Adenosyl-L-methionine. Reaction R00177 (B1H58_10955), as in step 1 of reaction sequence 1.
2. S-Adenosyl-L-methionine => S-Adenosyl-L-homocysteine. Reaction R10404. No gene is listed for this step.
3. S-Adenosyl-L-homocysteine => S-Ribosyl-L-homocysteine. S-Adenosyl-L-homocysteine + H2O <=> S-Ribosyl-L-homocysteine + Adenine (R00194, EC 3.2.2.9). Catalysed by adenosylhomocysteine nucleosidase: B1H58_03115.
4. S-Ribosyl-L-homocysteine => L-Homocysteine. S-Ribosyl-L-homocysteine <=> (S)-4,5-Dihydroxypentane-2,3-dione + L-Homocysteine (R01291, EC 4.4.1.21). Catalysed by S-ribosylhomocysteine lyase: B1H58_11700.
5. L-Homocysteine => L-Cystathionine. Reaction R10305. No gene is listed for this step.
6. L-Cystathionine <=> L-Cysteine. Reaction R01001. No gene is listed for this step.

Further reactions
S-Adenosyl-L-methionine => S-Adenosyl-L-homocysteine. S-Adenosyl-L-methionine + DNA cytosine <=> S-Adenosyl-L-homocysteine + 5-Methylcytosine in DNA (R04858, EC 2.1.1.37). Catalysed by DNA (cytosine-5)-methyltransferase 1: B1H58_15070.
L-Methionine => Methanethiol. L-Methionine + H2O <=> Methanethiol + Ammonia + 2-Oxobutanoate (R00654, EC 4.4.1.11). Catalysed by methionine-gamma-lyase: B1H58_03255.
S-Adenosyl-L-methionine => N-Acyl-L-homoserine lactone + 5'-Methylthioadenosine. Acyl-[acyl-carrier protein] + S-Adenosyl-L-methionine <=> Acyl-carrier protein + 5'-Methylthioadenosine + N-Acyl-L-homoserine lactone (R08940, EC 2.3.1.184). Catalysed by acyl homoserine lactone synthase: B1H58_20100; acyl homoserine lactone synthase: B1H58_10825.
1,2-Dihydroxy-5-(methylthio)pent-1-en-3-one => 3-(Methylthio)propanoate. 1,2-Dihydroxy-5-(methylthio)pent-1-en-3-one + Oxygen <=> 3-(Methylthio)propanoate + Formate + CO (R07363, EC 1.13.11.53). Catalysed by 1,2-dihydroxy-3-keto-5-methylthiopentene dioxygenase: B1H58_02700.
L-Homocysteine => L-Methionine. S-Methyl-L-methionine + L-Homocysteine <=> 2 L-Methionine (R11063, EC 2.1.1.10). Catalysed by homocysteine S-methyltransferase: B1H58_12045.
L-Homoserine => O-Acetyl-L-homoserine. Acetyl-CoA + L-Homoserine <=> CoA + O-Acetyl-L-homoserine (R01776, EC 2.3.1.31). Catalysed by homoserine O-succinyltransferase/O-acetyltransferase: B1H58_09115.
O-Acetyl-L-homoserine => L-Homocysteine. O-Acetyl-L-homoserine + Thiosulfate + Thioredoxin + H+ <=> L-Homocysteine + Sulfite + Thioredoxin disulfide + Acetate (R02026). Catalysed by cystathionine gamma-synthase: B1H58_08305.
O-Acetyl-L-homoserine => L-Cystathionine. O-Acetyl-L-homoserine + L-Cysteine <=> L-Cystathionine + Acetate (R03217, EC 2.5.1.48). Catalysed by cystathionine gamma-synthase: B1H58_08305.
O-Succinyl-L-homoserine => 2-Oxobutanoate. O-Succinyl-L-homoserine + H2O <=> 2-Oxobutanoate + Succinate + Ammonia (R00999, EC 2.5.1.48). Catalysed by cystathionine gamma-synthase: B1H58_08305.
2-Oxobutanoate <=> (S)-2-Aminobutanoate. (S)-2-Aminobutanoate + 2-Oxoglutarate <=> 2-Oxobutanoate + L-Glutamate (R10991, EC 2.6.1.42). Catalysed by branched-chain amino acid aminotransferase: B1H58_08460.
(S)-2-Aminobutanoate => gamma-L-Glutamyl-L-2-aminobutyrate. ATP + L-Glutamate + (S)-2-Aminobutanoate <=> ADP + Orthophosphate + gamma-L-Glutamyl-L-2-aminobutyrate (R10993, EC 6.3.2.2). Catalysed by glutamate---cysteine ligase: B1H58_11695.
gamma-L-Glutamyl-L-2-aminobutyrate => Ophthalmate. ATP + gamma-L-Glutamyl-L-2-aminobutyrate + Glycine <=> ADP + Orthophosphate + Ophthalmate (R10994, EC 6.3.2.3). Catalysed by glutathione synthase: B1H58_10930.
O-Succinyl-L-homoserine => L-Homocysteine. O-Succinyl-L-homoserine + Hydrogen sulfide <=> L-Homocysteine + Succinate (R01288, EC 2.5.1.48). Catalysed by cystathionine gamma-synthase: B1H58_08305.
L-Cysteine <=> Pyruvate. L-Cysteine + H2O <=> Hydrogen sulfide + Pyruvate + Ammonia (R00782, EC 4.4.1.13). Catalysed by cysteine-S-conjugate beta-lyase: B1H58_10575; cysteine-S-conjugate beta-lyase: B1H58_15950.
3-Sulfino-L-alanine => 3-Sulfinylpyruvate. 3-Sulfino-L-alanine + 2-Oxoglutarate <=> 3-Sulfinylpyruvate + L-Glutamate (R02619, EC 2.6.1.1). Catalysed by aspartate aminotransferase: B1H58_00110.
Mercaptopyruvate => Pyruvate. Mercaptopyruvate + Thioredoxin <=> Hydrogen sulfide + Pyruvate + Thioredoxin disulfide (R03105, EC 2.8.1.2). Catalysed by thiosulfate/3-mercaptopyruvate sulfurtransferase: B1H58_12485.
L-Cysteine <=> Mercaptopyruvate. L-Cysteine + 2-Oxoglutarate <=> Mercaptopyruvate + Glutamate (R00896, EC 2.6.1.1). Catalysed by aspartate aminotransferase: B1H58_00110.
L-Cysteate <=> 3-Sulfopyruvate. L-Cysteate + 2-Oxoglutarate <=> 3-Sulfopyruvate + L-Glutamate (R02433, EC 2.6.1.1). Catalysed by aspartate aminotransferase: B1H58_00110.
L-Cysteine <=> D-Cysteine (R00903, EC 5.1.1.10). Catalysed by amino-acid racemase: B1H58_12390.
D-Cysteine => Pyruvate. D-Cysteine + H2O <=> Hydrogen sulfide + Ammonia + Pyruvate (R01874, EC 4.4.1.15). Catalysed by D-cysteine desulfhydrase: B1H58_15735.
L-Cystine => Thiocysteine. L-Cystine + H2O <=> Pyruvate + Ammonia + Thiocysteine (R02408, EC 4.4.1.13). Catalysed by cysteine-S-conjugate beta-lyase: B1H58_10575; cysteine-S-conjugate beta-lyase: B1H58_15950.
L-Serine => Dehydroalanine. L-Serine <=> Dehydroalanine + H2O (R00590, EC 4.3.1.17). Catalysed by L-serine dehydratase: B1H58_16380.
O-Phospho-L-serine <=> 3-Phosphonooxypyruvate. O-Phospho-L-serine + 2-Oxoglutarate <=> 3-Phosphonooxypyruvate + L-Glutamate (R04173, EC 2.6.1.52). Catalysed by phosphoserine aminotransferase: B1H58_00205, B1H58_18655.
3-Phosphonooxypyruvate <=> 3-Phospho-D-glycerate. 3-Phospho-D-glycerate + NAD+ <=> 3-Phosphonooxypyruvate + NADH + H+ (R01513, EC 1.1.1.95). Catalysed by D-3-phosphoglycerate dehydrogenase / 2-oxoglutarate reductase: B1H58_03305, B1H58_11025.
O-Phospho-L-serine => L-Cysteine. O-Phospho-L-serine + Hydrogen sulfide <=> L-Cysteine + Orthophosphate (R07274, EC 2.5.1.47). Catalysed by cysteine synthase: B1H58_13055, B1H58_01820.
O-Acetyl-L-serine => S-Sulfo-L-cysteine. O-Acetyl-L-serine + Thiosulfate <=> S-Sulfo-L-cysteine + Acetate (R03132, EC 2.5.1.144). Catalysed by S-sulfo-L-cysteine synthase (O-acetyl-L-serine-dependent): B1H58_13015.
L-Methionine S-oxide => L-Methionine. L-Methionine + Thioredoxin disulfide + H2O <=> L-Methionine S-oxide + Thioredoxin (R02025, EC 1.8.4.14). Catalysed by L-methionine (R)-S-oxide reductase: B1H58_16285.
(2R)-3-Sulfolactate <=> 3-Sulfopyruvate. (2R)-3-Sulfolactate + NAD+ <=> 3-Sulfopyruvate + NADH + H+ (R07136, EC 1.1.1.37). Catalysed by malate dehydrogenase: B1H58_05255.

Name of this pathway: Cysteine and methionine metabolism - Pantoea alhagi
KEGG pathway palh00270
Class: Metabolism > Amino acid metabolism

Cysteine and methionine are sulfur-containing amino acids. Cysteine is synthesized from serine through different pathways in different organism groups. In bacteria and plants, cysteine is converted from serine (via acetylserine) by transfer of hydrogen sulfide. In animals, methionine-derived homocysteine is used as sulfur source and its condensation product with serine (cystathionine) is converted to cysteine. Cysteine is metabolized to pyruvate in multiple routes. Methionine is an essential amino acid, which animals cannot synthesize. In bacteria and plants, methionine is synthesized from aspartate. S-Adenosylmethionine (SAM), synthesized from methionine and ATP, is a methyl group donor in many important transfer reactions including DNA methylation for regulation of gene expression. SAM may also be used to regenerate methionine in the methionine salvage pathway.

Modules complete in this genome
Cysteine biosynthesis, serine => cysteine (M00021)
Methionine salvage pathway (M00034)
Methionine biosynthesis, aspartate => homoserine => methionine (M00017)
